# Cell wall organisation > callose > regulatory beta-1,3 glucanase (pdBG)

Organism: Carica papaya
Source: MapMan bin assignment (PLAZA 5.0)

Genes assigned to this bin (3):
- Cpa.g.sc2.222
- Cpa.g.sc116.58
- Cpa.g.sc152.27

Identifier: 21.7.2
Parent bin: Cell wall organisation > callose
